L-methionine biosynthesis via de novo pathway in Eulacestoma nigropectus

Class: Amino-acid biosynthesis. Proteins placed by automatic annotation (unreviewed entries).

Sub-pathway: L-methionine from L-homocysteine (MetH route)
Step 1 of 1: methionine synthase (EC 2.1.1.13). Genes: Mtr_1 (EULNIG_R11440, A0A7K8D6L3)
  (6S)-5-methyl-5,6,7,8-tetrahydrofolate + L-homocysteine = (6S)-5,6,7,8-tetrahydrofolate + L-methionine [RHEA:11172]

Not placed at a step:
Other members. Genes: Bhmt (EULNIG_R00904, A0A7K8DND0)
